Clusters of the STRING functional association network
Organism: Glycine max

Mixed, incl. Xyloglucan metabolic process: I1LEE2_SOYBN, I1LI62_SOYBN, I1NG30_SOYBN, K7LMA2_SOYBN, K7LQI6_SOYBN
Prp19 complex, and Intron-binding protein aquarius N-terminus: LOC100775526, LOC100782357, LOC100778539, LOC100783349, LOC102661552, A0A368UJA8, C6SVT6_SOYBN, C6T3U5_SOYBN, I1J424_SOYBN, I1JAC1_SOYBN, I1JEH5_SOYBN, I1JJN0_SOYBN, I1KQH7_SOYBN, I1LAQ3_SOYBN, I1LBQ2_SOYBN, I1LF43_SOYBN, I1LGA1_SOYBN, I1LW99_SOYBN, I1M6C5_SOYBN, I1MEB0_SOYBN, I1MV08_SOYBN, I1MZJ7_SOYBN, I1NCV6_SOYBN, I1NE13_SOYBN, I1NEN5_SOYBN, I1NF98_SOYBN, I1NHN4_SOYBN, I1NIN5_SOYBN, K7K151_SOYBN, K7K262_SOYBN, K7KN39_SOYBN, K7KX22_SOYBN, K7LDA5_SOYBN, K7M1P8_SOYBN, K7M5I4_SOYBN
Prp19 complex, and SKIP/SNW domain: LOC100775526, LOC100782357, LOC100778539, LOC100783349, LOC102661552, A0A368UJA8, C6SVT6_SOYBN, C6T3U5_SOYBN, I1JAC1_SOYBN, I1JEH5_SOYBN, I1KQH7_SOYBN, I1LAQ3_SOYBN, I1LBQ2_SOYBN, I1LF43_SOYBN, I1LGA1_SOYBN, I1LW99_SOYBN, I1M6C5_SOYBN, I1MEB0_SOYBN, I1MV08_SOYBN, I1MZJ7_SOYBN, I1NE13_SOYBN, I1NEN5_SOYBN, I1NF98_SOYBN, I1NIN5_SOYBN, K7K151_SOYBN, K7KN39_SOYBN, K7KX22_SOYBN, K7LDA5_SOYBN, K7M1P8_SOYBN, K7M5I4_SOYBN
Prp19 complex: LOC100775526, LOC100782357, LOC100783349, I1JAC1_SOYBN, I1KQH7_SOYBN, I1LAQ3_SOYBN, I1LBQ2_SOYBN, I1LF43_SOYBN, I1LGA1_SOYBN, I1LW99_SOYBN, I1M6C5_SOYBN, I1MEB0_SOYBN, I1MV08_SOYBN, I1MZJ7_SOYBN, I1NEN5_SOYBN, I1NF98_SOYBN, I1NIN5_SOYBN, K7K151_SOYBN, K7KN39_SOYBN, K7KX22_SOYBN, K7LDA5_SOYBN, K7M1P8_SOYBN, K7M5I4_SOYBN
Cas1p 10 TM acyl transferase domain, and Xylan biosynthetic process: A0A0R0IIS3, A0A0R0KK23, LOC100789791, A0A0R0LJ86, I1JL75_SOYBN, I1K305_SOYBN, I1KDM6_SOYBN, I1KKK4_SOYBN, I1N317_SOYBN, K7KCY1_SOYBN, K7L1Y7_SOYBN, K7L3I2_SOYBN, K7LLI2_SOYBN
Cas1p 10 TM acyl transferase domain, and Xylan biosynthetic process: A0A0R0IIS3, LOC100789791, I1K305_SOYBN, I1KDM6_SOYBN, K7KCY1_SOYBN, K7L3I2_SOYBN
Prp19 complex: LOC100783349, I1JAC1_SOYBN, I1LAQ3_SOYBN, I1LBQ2_SOYBN, I1LF43_SOYBN, I1LGA1_SOYBN, I1LW99_SOYBN, I1M6C5_SOYBN, I1MEB0_SOYBN, I1MV08_SOYBN, I1NF98_SOYBN, K7K151_SOYBN, K7KX22_SOYBN, K7LDA5_SOYBN, K7M1P8_SOYBN, K7M5I4_SOYBN
Prp19 complex: LOC100783349, I1JAC1_SOYBN, I1LAQ3_SOYBN, I1LBQ2_SOYBN, I1LW99_SOYBN, I1MV08_SOYBN, I1NF98_SOYBN, K7KX22_SOYBN, K7M1P8_SOYBN, K7M5I4_SOYBN
Prp19 complex: LOC100783349, I1LAQ3_SOYBN, I1LBQ2_SOYBN, I1MV08_SOYBN, K7KX22_SOYBN
Mixed, incl. NPH3 family, and Kelch repeat F-box protein SAGL1-like: LOC100813938, LOC102660822, A0A0R0HIX4, SOYGBFA, A0A0R0HUF5, LOC100807228, LOC100799524, A0A0R0KHK4, A0A0R0KYZ2, LOC100779659, C6TAQ3_SOYBN, I1J530_SOYBN, I1J580_SOYBN, I1J9D0_SOYBN, I1JC79_SOYBN, BZIP84, I1JRC3_SOYBN, I1JXP0_SOYBN, I1K1L1_SOYBN, I1K2C3_SOYBN, I1K4J3_SOYBN, I1KA24_SOYBN, I1KGN5_SOYBN, I1KR50_SOYBN, I1KV67_SOYBN, I1KYC3_SOYBN, I1KYG3_SOYBN, I1LHJ7_SOYBN, I1LIH0_SOYBN, I1LW17_SOYBN, I1M440_SOYBN, I1M5J0_SOYBN, I1MAQ0_SOYBN, I1MCR0_SOYBN, I1MFR1_SOYBN, I1MGS7_SOYBN, GBF2, I1MME0_SOYBN, I1MNK2_SOYBN, I1MVP0_SOYBN, I1MZN6_SOYBN, I1MZX3_SOYBN, I1N0J9_SOYBN, GMPIN3B, I1NDF8_SOYBN, K7K8V7_SOYBN, K7KI21_SOYBN, K7KPR7_SOYBN, K7KQI8_SOYBN, K7L348_SOYBN, K7L6H2_SOYBN, K7L947_SOYBN, K7LBA2_SOYBN, K7LBU6_SOYBN, K7LGE1_SOYBN, K7LSS1_SOYBN, K7LWM6_SOYBN, K7M6X9_SOYBN, K7N4F6_SOYBN
Mixed, incl. NPH3 family, and Glycosyl transferase family 2: LOC102660822, A0A0R0HIX4, SOYGBFA, LOC100807228, LOC100779659, C6TAQ3_SOYBN, I1J530_SOYBN, I1J580_SOYBN, I1J9D0_SOYBN, I1JC79_SOYBN, BZIP84, I1JRC3_SOYBN, I1JXP0_SOYBN, I1K2C3_SOYBN, I1K4J3_SOYBN, I1KGN5_SOYBN, I1KV67_SOYBN, I1KYG3_SOYBN, I1LIH0_SOYBN, I1M440_SOYBN, I1M5J0_SOYBN, I1MCR0_SOYBN, I1MFR1_SOYBN, I1MGS7_SOYBN, GBF2, I1MME0_SOYBN, I1MNK2_SOYBN, I1MZN6_SOYBN, I1MZX3_SOYBN, GMPIN3B, I1NDF8_SOYBN, K7K8V7_SOYBN, K7KI21_SOYBN, K7KQI8_SOYBN, K7L348_SOYBN, K7L6H2_SOYBN, K7L947_SOYBN, K7LBA2_SOYBN, K7LBU6_SOYBN, K7LSS1_SOYBN, K7LWM6_SOYBN, K7M6X9_SOYBN, K7N4F6_SOYBN
Mixed, incl. NPH3 family, and Glycosyl transferase family 2: LOC102660822, A0A0R0HIX4, SOYGBFA, LOC100807228, LOC100779659, I1J530_SOYBN, I1J580_SOYBN, I1J9D0_SOYBN, I1JC79_SOYBN, BZIP84, I1JRC3_SOYBN, I1JXP0_SOYBN, I1K2C3_SOYBN, I1K4J3_SOYBN, I1KGN5_SOYBN, I1KV67_SOYBN, I1KYG3_SOYBN, I1LIH0_SOYBN, I1M5J0_SOYBN, I1MCR0_SOYBN, I1MFR1_SOYBN, I1MGS7_SOYBN, GBF2, I1MME0_SOYBN, I1MNK2_SOYBN, I1MZN6_SOYBN, GMPIN3B, K7K8V7_SOYBN, K7KQI8_SOYBN, K7L348_SOYBN, K7L6H2_SOYBN, K7L947_SOYBN, K7LBU6_SOYBN, K7LSS1_SOYBN, K7M6X9_SOYBN, K7N4F6_SOYBN
Mixed, incl. Glycosyl transferase family 2, and NPH3 family: LOC102660822, A0A0R0HIX4, LOC100807228, LOC100779659, I1J530_SOYBN, I1J580_SOYBN, I1J9D0_SOYBN, I1JC79_SOYBN, BZIP84, I1JXP0_SOYBN, I1K2C3_SOYBN, I1K4J3_SOYBN, I1KYG3_SOYBN, I1LIH0_SOYBN, I1MFR1_SOYBN, I1MGS7_SOYBN, I1MME0_SOYBN, I1MNK2_SOYBN, I1MZN6_SOYBN, GMPIN3B, K7K8V7_SOYBN, K7KQI8_SOYBN, K7L348_SOYBN, K7L6H2_SOYBN, K7L947_SOYBN, K7LBU6_SOYBN, K7M6X9_SOYBN, K7N4F6_SOYBN
Mixed, incl. Glycosyl transferase family 2, and Embryonic morphogenesis: LOC102660822, LOC100807228, LOC100779659, I1J530_SOYBN, I1JC79_SOYBN, BZIP84, I1JXP0_SOYBN, I1K4J3_SOYBN, I1LIH0_SOYBN, I1MGS7_SOYBN, I1MME0_SOYBN, I1MNK2_SOYBN, I1MZN6_SOYBN, GMPIN3B, K7KQI8_SOYBN, K7L348_SOYBN, K7L6H2_SOYBN, K7L947_SOYBN, K7LBU6_SOYBN, K7N4F6_SOYBN
Mixed, incl. Glycosyl transferase family 2, and Auxin efflux carrier, plant type: LOC100807228, LOC100779659, I1J530_SOYBN, I1JC79_SOYBN, BZIP84, I1JXP0_SOYBN, I1MGS7_SOYBN, I1MME0_SOYBN, I1MZN6_SOYBN, GMPIN3B, K7L348_SOYBN, K7L947_SOYBN, K7LBU6_SOYBN, K7N4F6_SOYBN
Glycosyl transferase family 2, and Auxin efflux carrier, plant type: LOC100779659, I1J530_SOYBN, I1MGS7_SOYBN, I1MME0_SOYBN, GMPIN3B, K7L348_SOYBN, K7L947_SOYBN
Mixed, incl. Protein CELLULOSE SYNTHASE INTERACTIVE 1/2/3, and C-terminal of Roc (COR) domain: A0A0R0HIX4, I1J580_SOYBN, I1J9D0_SOYBN, I1KYG3_SOYBN, K7K8V7_SOYBN, K7M6X9_SOYBN
G-box binding protein MFMR, and Homeobox-leucine zipper protein GLABRA2/ANL2/PDF2/ATML1-like: SOYGBFA, I1KGN5_SOYBN, I1M5J0_SOYBN, I1MCR0_SOYBN, GBF2
Mixed, incl. E3 ubiquitin-protein ligase BOI-like, and Eukaryotic homologues of bacterial periplasmic substrate binding proteins.: C6TAQ3_SOYBN, I1M440_SOYBN, I1MZX3_SOYBN, I1NDF8_SOYBN, K7KI21_SOYBN, K7LBA2_SOYBN, K7LWM6_SOYBN
U2-type catalytic step 2 spliceosome, and SYF2 splicing factor: I1JAC1_SOYBN, I1LW99_SOYBN, I1NF98_SOYBN, K7M1P8_SOYBN, K7M5I4_SOYBN
Kelch repeat F-box protein SAGL1-like, and E3 ligase, CCCH-type zinc finger: LOC100813938, LOC100799524, A0A0R0KHK4, I1K1L1_SOYBN, I1KA24_SOYBN, I1KR50_SOYBN, I1KYC3_SOYBN, I1LW17_SOYBN, I1MAQ0_SOYBN, I1N0J9_SOYBN, K7KPR7_SOYBN, K7LGE1_SOYBN
Kelch repeat F-box protein SAGL1-like, and Glycosyltransferase BC10-like: LOC100813938, I1K1L1_SOYBN, I1KR50_SOYBN, I1LW17_SOYBN, K7KPR7_SOYBN, K7LGE1_SOYBN
Glycosyltransferase family 17, and Transcription factor bHLH95-like, basic helix-loop-helix domain: C6T8R9_SOYBN, I1K4G0_SOYBN, I1K5W7_SOYBN, I1KGL7_SOYBN, I1KJ28_SOYBN, I1KPZ9_SOYBN, I1KSX8_SOYBN, I1KV51_SOYBN, I1KXA2_SOYBN, I1LNG9_SOYBN, I1MYN2_SOYBN, I1N1L4_SOYBN, I1N5K7_SOYBN, I1N6Z4_SOYBN, K7LEL2_SOYBN
Transcription factor bHLH95-like, basic helix-loop-helix domain, and Glycosyltransferase family 17: C6T8R9_SOYBN, I1K5W7_SOYBN, I1KGL7_SOYBN, I1KJ28_SOYBN, I1KPZ9_SOYBN, I1KSX8_SOYBN, I1KV51_SOYBN, I1KXA2_SOYBN, I1N1L4_SOYBN, K7LEL2_SOYBN
Transcription factor bHLH95-like, basic helix-loop-helix domain, and NPH3 family: C6T8R9_SOYBN, I1KGL7_SOYBN, I1KPZ9_SOYBN, I1KXA2_SOYBN, I1N1L4_SOYBN
Mixed, incl. Vacuolar protein sorting-associated protein 62, and Auxin binding: A0A0R0F7R9, A0A0R0FE18, A0A0R0G027, A0A0R0HKN9, A0A0R0K8I8, A0A0R0LDP3, A0A0R0LEW7, I1JCY8_SOYBN, I1K4L8_SOYBN, I1KD47_SOYBN, I1KTW1_SOYBN, I1LBP4_SOYBN, I1LG17_SOYBN, I1LP87_SOYBN, I1MBC4_SOYBN, I1MJE2_SOYBN, I1MJH7_SOYBN, I1MMI4_SOYBN, I1MNN2_SOYBN, I1N935_SOYBN, K7K2W3_SOYBN, K7KPY1_SOYBN
Mixed, incl. Vacuolar protein sorting-associated protein 62, and Auxin binding: A0A0R0FE18, A0A0R0HKN9, A0A0R0LDP3, A0A0R0LEW7, I1JCY8_SOYBN, I1K4L8_SOYBN, I1KD47_SOYBN, I1KTW1_SOYBN, I1LBP4_SOYBN, I1LG17_SOYBN, I1LP87_SOYBN, I1MJE2_SOYBN, I1MJH7_SOYBN, I1MMI4_SOYBN, I1MNN2_SOYBN, I1N935_SOYBN, K7K2W3_SOYBN
Auxin binding, and Vacuolar protein sorting-associated protein 62: I1JCY8_SOYBN, I1LBP4_SOYBN, I1MJH7_SOYBN, I1MNN2_SOYBN, K7K2W3_SOYBN
U2-type catalytic step 2 spliceosome, and SKIP/SNW domain: I1LF43_SOYBN, I1LGA1_SOYBN, I1M6C5_SOYBN, I1MEB0_SOYBN, K7K151_SOYBN, K7LDA5_SOYBN
Mixed, incl. Basal part of cell, and Vacuolar protein sorting-associated protein 62: A0A0R0FE18, A0A0R0HKN9, A0A0R0LDP3, A0A0R0LEW7, I1K4L8_SOYBN, I1LP87_SOYBN, I1N935_SOYBN
Mostly uncharacterized, incl. Aspartic peptidase, DDI1-type, and ADP-ribosylation factor GTPase-activating protein AGD11/12/13: A0A0R0E5W6, LOC100820191, A0A0R0FBT0, LOC100779268, A0A0R0GY14, A0A0R0IFT5, A0A0R0L2G4, A0A0R0L2Z3, A0A0R0L7B7, I1JGD2_SOYBN, I1JJ69_SOYBN, I1JY86_SOYBN, I1K072_SOYBN, I1K469_SOYBN, I1K6D9_SOYBN, I1KBB7_SOYBN, I1KH74_SOYBN, I1KMD4_SOYBN, I1L021_SOYBN, I1LRE9_SOYBN, I1LZQ3_SOYBN, I1MD25_SOYBN, I1MFQ9_SOYBN, I1MG37_SOYBN, I1MHB1_SOYBN, I1ND50_SOYBN, K7K236_SOYBN, K7K8U3_SOYBN, K7K9X8_SOYBN, K7L688_SOYBN, K7L6T2_SOYBN, K7L9L3_SOYBN, K7LAF0_SOYBN, K7LCZ1_SOYBN, K7LIR6_SOYBN, K7LIS0_SOYBN, K7M1Q1_SOYBN, K7M7T4_SOYBN, K7ML42_SOYBN, K7MQF1_SOYBN, K7N175_SOYBN
Mostly uncharacterized, incl. Aspartic peptidase, DDI1-type, and ADP-ribosylation factor GTPase-activating protein AGD11/12/13: A0A0R0E5W6, LOC100820191, A0A0R0FBT0, LOC100779268, A0A0R0GY14, A0A0R0IFT5, A0A0R0L2G4, A0A0R0L2Z3, A0A0R0L7B7, I1JGD2_SOYBN, I1JJ69_SOYBN, I1K072_SOYBN, I1K469_SOYBN, I1K6D9_SOYBN, I1KH74_SOYBN, I1KMD4_SOYBN, I1L021_SOYBN, I1LZQ3_SOYBN, I1MD25_SOYBN, I1MFQ9_SOYBN, I1MG37_SOYBN, I1MHB1_SOYBN, I1ND50_SOYBN, K7K236_SOYBN, K7K8U3_SOYBN, K7L688_SOYBN, K7L6T2_SOYBN, K7L9L3_SOYBN, K7LAF0_SOYBN, K7LCZ1_SOYBN, K7LIR6_SOYBN, K7LIS0_SOYBN, K7M1Q1_SOYBN, K7ML42_SOYBN, K7MQF1_SOYBN, K7N175_SOYBN
Mixed, incl. ADP-ribosylation factor GTPase-activating protein AGD11/12/13, and Small G protein signalling modulator 1/2, Rab-binding domain: A0A0R0E5W6, A0A0R0GY14, A0A0R0IFT5, A0A0R0L2Z3, I1JGD2_SOYBN, I1JJ69_SOYBN, I1K469_SOYBN, I1K6D9_SOYBN, I1KH74_SOYBN, I1LZQ3_SOYBN, I1MD25_SOYBN, I1MG37_SOYBN, I1MHB1_SOYBN, I1ND50_SOYBN, K7K236_SOYBN, K7K8U3_SOYBN, K7L688_SOYBN, K7L9L3_SOYBN, K7LCZ1_SOYBN, K7M1Q1_SOYBN, K7ML42_SOYBN
Mixed, incl. Small G protein signalling modulator 1/2, Rab-binding domain, and ADP-ribosylation factor GTPase-activating protein AGD11/12/13: A0A0R0GY14, A0A0R0IFT5, I1JJ69_SOYBN, I1K6D9_SOYBN, I1KH74_SOYBN, I1LZQ3_SOYBN, I1MD25_SOYBN, I1MG37_SOYBN, I1MHB1_SOYBN, K7LCZ1_SOYBN, K7ML42_SOYBN
Small G protein signalling modulator 1/2, Rab-binding domain, and WD40 repeat, conserved site: A0A0R0IFT5, I1K6D9_SOYBN, I1KH74_SOYBN, I1LZQ3_SOYBN, I1MD25_SOYBN, K7ML42_SOYBN
Mixed, incl. FBD, and Domain in FBox and BRCT domain containing plant proteins: A0A0R0L2Z3, I1ND50_SOYBN, K7K236_SOYBN, K7K8U3_SOYBN, K7L9L3_SOYBN, K7M1Q1_SOYBN
Mixed, incl. Aspartic peptidase, DDI1-type, and Protein LIN37: LOC100820191, A0A0R0FBT0, LOC100779268, A0A0R0L2G4, A0A0R0L7B7, I1K072_SOYBN, I1KMD4_SOYBN, I1L021_SOYBN, I1MFQ9_SOYBN, K7L6T2_SOYBN, K7LAF0_SOYBN, K7LIR6_SOYBN, K7LIS0_SOYBN, K7MQF1_SOYBN
Mixed, incl. Protein LIN37, and Aspartyl protease: LOC100779268, A0A0R0L7B7, I1KMD4_SOYBN, I1L021_SOYBN, I1MFQ9_SOYBN, K7L6T2_SOYBN, K7LIR6_SOYBN, K7LIS0_SOYBN
Mixed, incl. F-box protein FBS1-like, and Protein HEAT INTOLERANT 4: A0A0R0FVZ3, A0A0R0G844, LOC100794471, LOC100796581, LOC100805521, A0A0R0J4I2, I1J5F4_SOYBN, I1JH63_SOYBN, I1JJ78_SOYBN, I1JY95_SOYBN, I1JYE3_SOYBN, I1KLD4_SOYBN, I1KQQ1_SOYBN, I1L6W1_SOYBN, I1M6T9_SOYBN, I1MB48_SOYBN, I1MN22_SOYBN, I1N3D3_SOYBN, K7K6G6_SOYBN, K7KN69_SOYBN, K7MJZ7_SOYBN, K7MRT1_SOYBN
Mixed, incl. F-box protein FBS1-like, and Protein HEAT INTOLERANT 4: LOC100796581, LOC100805521, A0A0R0J4I2, I1J5F4_SOYBN, I1JH63_SOYBN, I1JJ78_SOYBN, I1JY95_SOYBN, I1JYE3_SOYBN, I1KLD4_SOYBN, I1L6W1_SOYBN, I1M6T9_SOYBN, I1MB48_SOYBN, I1MN22_SOYBN, I1N3D3_SOYBN, K7K6G6_SOYBN, K7MJZ7_SOYBN, K7MRT1_SOYBN
